2016507.3 (emmamglass/ProbioticsAndWomensHealth): Tryptophan metabolism
Organism: Enemella dayhoffiae
17 reactions and 30 genes.
The model file names no subsystems; reactions are grouped by the subsystem or pathway that their identifiers have in BiGG, VMH, KEGG or MetaCyc, so a group may be only a fragment of its pathway.
Gene identifiers with a prefix, such as sld:T261_0279, appear to be sequence matches in KEGG and can belong to other species.

- 5-Hydroxyindoleacetaldehyde + H2O + NAD <=> 5-Hydroxyindoleacetate + NADH + 2 H+ in the cytosol. 5-Hydroxyindoleacetaldehyde:NAD+ oxidoreductase (EC 1.2.1.3), encoded by sld:T261_0279 or orn:DV701_00225.
- Indoleacetaldehyde + H2O + NAD <=> Indoleacetate + NADH + 2 H+ in the cytosol. Indole-3-acetaldehyde:NAD+ oxidoreductase (EC 1.2.1.3), encoded by sld:T261_0279 or orn:DV701_00225.
- Indole-3-acetamide + H2O => NH3 + Indoleacetate in the cytosol. Indole Acetamide Hydrolase (EC 3.5.1.4), encoded by vei:Veis_0353 or lagg:B0E33_10030 or eke:EK0264_00740 or aji:C0Z10_10830 or noa:BKM31_32990.
- Indole-3-acetamide <=> 3-Indoleacetonitrile + H2O in the cytosol. Indole-3-acetamide hydro-lyase (EC 4.2.1.84), encoded by eke:EK0264_01945 or malu:KU6B_37150 or eke:EK0264_01940.
- L-Tryptophan + O2 => N-Formylkynurenine in the cytosol. L-tryptophan:oxygen 2,3-oxidoreductase (decyclizing) (EC 1.13.11.11, 1.13.11.52), encoded by jme:EEW87_008950.
- H2O + N-Formylkynurenine => Formylanthranilate + L-Alanine + H+ in the cytosol. Formylkynurenine hydrolase (EC 3.7.1.3), encoded by jli:EXU32_08625.
- Formylanthranilate + H2O <=> Formate + H+ + Anthranilate in the cytosol. N-Formylanthranilate amidohydrolase (EC 3.5.1.9), encoded by dra:DR_A0340 or gqu:AWC35_21350.
- H2O + N-Formylkynurenine <=> Formate + H+ + L-Kynurenine in the cytosol. Arylformamidase (EC 3.5.1.9), encoded by dra:DR_A0340 or gqu:AWC35_21350.
- 5-Hydroxy-N-formylkynurenine + H2O <=> 5-Hydroxykynurenine + Formate + H+ in the cytosol. Aryl-formylamine amidohydrolase (EC 3.5.1.9), encoded by dra:DR_A0340 or gqu:AWC35_21350.
- L-Kynurenine + H2O => L-Alanine + H+ + Anthranilate in the cytosol. L-Kynurenine hydrolase (EC 3.7.1.3), encoded by jli:EXU32_08625.
- 3-Hydroxy-L-kynurenine + H2O => L-Alanine + H+ + 3-Hydroxyanthranilate in the cytosol. 3-Hydroxy-L-kynurenine hydrolase (EC 3.7.1.3), encoded by jli:EXU32_08625.
- 2 3-Hydroxyanthranilate + 4 O2 => 2 O2- + Cinnavalininate + 2 H2O2 + 2 H+ in the cytosol. Hydorogen-peroxide:hydrogen-peroxide oxidoreductase (EC 1.11.1.21, 1.11.1.6), encoded by acry:AC20117_06375 or kse:Ksed_09640 or mfz:AOB57_009725.
- O2 + 3-Hydroxyanthranilate => 2-Amino-3-carboxymuconate semialdehyde in the cytosol. 3-Hydroxyanthranilate:oxygen 3,4-oxidoreductase (decyclizing) (EC 1.13.11.6), encoded by bju:BJ6T_20700 or nno:NONO_c62040 or mvd:AWU67_16700.
- H+ + 2-Amino-3-carboxymuconate semialdehyde => 2-Aminomuconate semialdehyde + CO2 in the cytosol. 2-Amino-3-carboxymuconate semialdehyde carboxy-lyase (EC 4.1.1.45), encoded by mtem:GCE86_19365 or rain:Rai3103_09200 or mvd:AWU67_16705 or swi:Swit_1683.
- 2-Aminomuconate semialdehyde + H2O + NAD <=> NADH + 2 H+ + o-Aminomuconate in the cytosol. 2-Aminomuconate semialdehyde:NAD+ 6-oxidoreductase (EC 1.2.1.32), encoded by rain:Rai3103_12630.
- o-Aminomuconate + H2O => 4-Oxalocrotonate + NH3 in the cytosol. 2-Aminomuconate Aminohydrolase (EC 3.5.99.5), encoded by sufl:FIL70_14010 or toy:FO059_00310 or lyt:DWG18_05825 or sro:Sros_9111.
- NAD + CoA + 2-Oxoadipate <=> Glutaryl-CoA + NADH + CO2 in the cytosol. 2-Oxoadipate Dehydrogenase Complex (EC 1.2.4.2, 1.8.1.4, 2.3.1.61), encoded by mph:MLP_30780.

Genes: acry:AC20117_06375, kse:Ksed_09640, mfz:AOB57_009725, sld:T261_0279, orn:DV701_00225, vei:Veis_0353, lagg:B0E33_10030, eke:EK0264_00740, aji:C0Z10_10830, noa:BKM31_32990, eke:EK0264_01945, malu:KU6B_37150, eke:EK0264_01940, jme:EEW87_008950, bju:BJ6T_20700, nno:NONO_c62040, mvd:AWU67_16700, sufl:FIL70_14010, toy:FO059_00310, lyt:DWG18_05825, sro:Sros_9111, jli:EXU32_08625, mtem:GCE86_19365, rain:Rai3103_09200, mvd:AWU67_16705, swi:Swit_1683, mph:MLP_30780, dra:DR_A0340, gqu:AWC35_21350, rain:Rai3103_12630